Gut microbiome atlas model msp_1010: Ubiquinone and other terpenoid-quinone biosynthesis
Organism: unclassified Lachnospiraceae (metagenomic species pangenome msp_1010)
9 reactions.
The model file names no subsystems; reactions are grouped by the subsystem or pathway that their identifiers have in BiGG, VMH, KEGG or MetaCyc, so a group may be only a fragment of its pathway.

reaction | equation | compartment | EC | gene rule | PMID
L-Tyrosine:2-oxoglutarate aminotransferase | 2-Oxoglutarate + L-Tyrosine <=> L-Glutamate + p-hydroxyphenylpyruvate | cytosol | 2.6.1.1, 2.6.1.1, 2.6.1.9, 2.6.1.5, 2.6.1.57, 2.6.1.9 | - | -
2-octaprenyl-6-hydroxyphenol methylase | S-Adenosyl-L-methionine + 2-Octaprenyl-6-hydroxyphenol => S-Adenosyl-homocysteine + H+ + 2-Octaprenyl-6-methoxyphenol | cytosol | 2.1.1.64 | - | -
3-demethylubiquinone-9 3-o-methyltransferase | S-Adenosyl-L-methionine + 2-Octaprenyl-3-methyl-5-hydroxy-6-methoxy-1,4-benzoquinone <=> S-Adenosyl-homocysteine + Ubiquinone-8 | cytosol | 2.1.1.64 | - | -
S-adenosyl-L-methionine:3-polyprenylcatechol 1-O-methyltransferase | S-Adenosyl-L-methionine + 3-Polyprenylcatechol <=> S-Adenosyl-homocysteine + 2-Polyprenyl-6-methoxyphenol | cytosol | 2.1.1.- | - | -
rxn03397 | S-Adenosyl-L-methionine + 2-Octaprenyl-6-methoxy-1,4-benzoquinone => S-Adenosyl-homocysteine + H+ + 2-Octaprenyl-3-methyl-6-methoxy-1,4-benzoquinone | cytosol | 2.1.1.- | - | -
rxn04674 | S-Adenosyl-L-methionine + Demethylphylloquinone => S-Adenosyl-homocysteine + H+ + Vitamin K1 | cytosol | 2.1.1.- | - | -
s-adenosylmethione:2-demethylmenaquinol methyltransferase | S-Adenosyl-L-methionine + H+ + 2dmmq7 => S-Adenosyl-homocysteine + mql7 | cytosol | 2.1.1.- | - | -
2-succinyl-5-enolpyruvyl-6-hydroxy-3-cyclohexene-1-carboxylate | 2-Oxoglutarate + H+ + Isochorismate => CO2 + 2-Succinyl-5-enolpyruvyl-6-hydroxy-3-cyclohexene-1-carboxylate | cytosol | 2.2.1.9 | - | -
2-succinyl-6-hydroxy-2,4-cyclohexadiene-1-carboxylate synthase | 2-Succinyl-5-enolpyruvyl-6-hydroxy-3-cyclohexene-1-carboxylate => Pyruvate + SHCHC | cytosol | 4.2.99.20 | - | -